Organism: Solanum tuberosum
Source: MapMan bin assignment (PLAZA 5.0)

Kinase co-activator component (2):
PGSC0003DMG401009319 PGSC0003DMG402009319

MapMan bin: DNA damage response > DNA damage sensing and signalling > DNA damage checkpoint activation > ATR-ATRIP DNA damage sensor complex
Identifier: 14.1.3.1
Parent bin: DNA damage response > DNA damage sensing and signalling > DNA damage checkpoint activation
Child terms with annotated genes: DNA damage response > DNA damage sensing and signalling > DNA damage checkpoint activation > ATR-ATRIP DNA damage sensor complex > kinase co-activator component ATRIP (2)
